L-cysteine biosynthesis in Leptolinea tardivitalis

Class: Amino-acid biosynthesis. Proteins placed by automatic annotation (unreviewed entries).

Sub-pathway: L-cysteine from L-serine
Step 1 of 2: serine O-acetyltransferase (EC 2.3.1.30). Genes: ADM99_08015 (A0A0P6XCK0)
  L-serine + acetyl-CoA = O-acetyl-L-serine + CoA [RHEA:24560]
